# Solute transport > carrier-mediated transport > CPA superfamily > CPA-1 family > proton:sodium cation antiporter (NHX-type)

Organism: Ostreococcus lucimarinus
Source: MapMan bin assignment (Mercator4 X4, Ensembl Plants 39)

Genes assigned to this bin (2):
- OSTLU_1871 (CPA1 family transporter: sodium ion/proton)
- OSTLU_2316 (CPA1 family transporter: sodium ion/proton)

Identifier: 24.2.8.1.1
Parent bin: Solute transport > carrier-mediated transport > CPA superfamily > CPA-1 family
